Death domain-associated protein 6 (DAXX protein, DAXX, UniProt Q1RMS3)

Organism: Bos taurus

Regulation:
Death domain-associated protein 6 activates (+) Dual specificity mitogen-activated protein kinase kinase 4 + Phosphate